L-arginine degradation via AST pathway in Novosphingobium malaysiense

Class: Amino-acid degradation. Proteins placed by automatic annotation (unreviewed entries).

Sub-pathway: L-glutamate and succinate from L-arginine
Step 2 of 5: N-succinylarginine dihydrolase (EC 3.5.3.23). Genes: astB (LK12_15165, A0A0B1ZN03)
  N(2)-succinyl-L-arginine + 2 H2O + 2 H(+) = N(2)-succinyl-L-ornithine + 2 NH4(+) + CO2 [RHEA:19533]
